Glycine, serine and threonine metabolism in Mycobacterium gastri
Subsystem of 1777.3 (emmamglass/ProbioticsAndWomensHealth), a genome-scale metabolic model of Mycobacterium gastri. It holds 27 reactions and 47 genes.
The model file names no subsystems; reactions are grouped by the subsystem or pathway that their identifiers have in BiGG, VMH, KEGG or MetaCyc, so a group may be only a fragment of its pathway.
Identifiers like mauu:NCTC10437_05288 are KEGG genes, often of other species, which seem to stand in for this genome's matching genes.

- Choline + 2 Reducedferredoxin + O2 + 2 H+ <-> Betaine aldehyde + 2 Oxidizedferredoxin + 2 H2O in the cytosol. choline,reduced-ferredoxin:oxygen oxidoreductase (EC 1.14.15.7), encoded by mauu:NCTC10437_05288 or mvq:MYVA_5444 or mmal:CKJ54_24500 or mav:MAV_1116.
- H2O + NAD + Betaine aldehyde <-> BET + NADH + 2 H+ in the cytosol. Betaine-Aldehyde Dehydrogenase (EC 1.2.1.8), encoded by star:G3545_24405 or azc:AZC_1184 or hdi:HDIA_4710 or mno:Mnod_8404 or bbar:RHAL1_02307 or anc:GBB76_09075.
- H2O + NADP + Betaine aldehyde <-> NADPH + 2 H+ + BET in the cytosol. P-Cumic Alcohol:Nadp+ Oxidoreductase (EC 1.2.1.8), encoded by star:G3545_24405 or azc:AZC_1184 or hdi:HDIA_4710 or mno:Mnod_8404 or bbar:RHAL1_02307 or anc:GBB76_09075.
- 3-Phosphoglycerate + NAD <-> 3-Phosphonooxypyruvate + NADH + H+ in the cytosol. Phosphoglycerate Dehydrogenase (EC 1.1.1.95), encoded by mkn:MKAN_19810 or mkn:MKAN_23555.
- 2-Oxoglutarate + phosphoserine <-> L-Glutamate + 3-Phosphonooxypyruvate in the cytosol. 3Php Transaminase (EC 2.6.1.52), encoded by mkn:MKAN_09440.
- phosphoserine + H2O -> Phosphate + L-Serine in the cytosol. L-O-Phosphoserine phosphohydrolase (EC 3.1.3.3), encoded by mkn:MKAN_23215.
- L-Serine -> NH3 + Pyruvate in the cytosol. L-Serine Ammonia-Lyase (EC 4.2.1.13, 4.3.1.17, 4.3.1.19), encoded by mkn:MKAN_27720 or mkn:MKAN_03675.
- L-Serine + H+ + H2S <-> H2O + L-Cysteine in the cytosol. L-Serine Hydro-Lyase (Adding Hydrogen Sulfide, L-Cysteine-Forming) (EC 4.2.1.22), encoded by mkn:MKAN_08140.
- L-Serine + Homocysteine <-> H2O + (2R)-2-azaniumyl-4-{[(2R)-2-azaniumyl-2-carboxylatoethyl]sulfanyl}butanoate in the cytosol. CYSTATHIONINE-BETA-SYNTHASE-RXN (EC 4.2.1.22), encoded by mkn:MKAN_08140.
- L-Serine + Indoleglycerol phosphate <-> H2O + L-Tryptophan + Glyceraldehyde3-phosphate in the cytosol. Tryptophan Synthase (EC 4.2.1.20), encoded by mkn:MKAN_27930 or mkn:MKAN_27925.
- L-Serine + Tetrahydrofolate <-> H2O + Glycine + 5-10-Methylenetetrahydrofolate in the cytosol. 5,10-Methylenetetrahydrofolate:glycine hydroxymethyltransferase (EC 2.1.2.1), encoded by mkn:MKAN_08060.
- H2O + O2 + Glycine -> NH3 + H2O2 + Glyoxalate in the cytosol. L-Amino Acid Oxidase (EC 1.4.3.19, 1.4.3.2, 1.4.3.3), encoded by mkn:MKAN_00885.
- Glycine + H+ + Lipoylprotein <-> CO2 + S-Aminomethyldihydrolipoylprotein in the cytosol. Glycine-Cleavage Complex (Lipoylprotein), Mitochondrial (EC 1.4.4.2), encoded by mkn:MKAN_00380.
- S-Aminomethyldihydrolipoylprotein + Tetrahydrofolate <-> NH3 + 5-10-Methylenetetrahydrofolate + Dihydrolipolprotein in the cytosol. S-Aminomethyldihydrolipoylprotein:(6S)-Tetrahydrofolate Aminomethyltransferase (Ammonia-Forming) (EC 2.1.2.10), encoded by mmas:MYMAC_006077 or mkn:MKAN_02970.
- Dihydrolipolprotein + NAD <-> Lipoylprotein + NADH + H+ in the cytosol. dihydrolipoylprotein:NAD+ oxidoreductase (EC 1.8.1.4), encoded by des:DSOUD_2790 or nbr:O3I_019205 or cap:CLDAP_39200 or mkn:MKAN_18225 or sace:GIY23_15780.
- L-Serine + CDP-diacylglycerol <-> CMP + H+ + ps_BS in the cytosol. Cdp-Diacylglycerol:L-Serine 3-Phosphatidyltransferase (EC 2.7.8.8), encoded by mkn:MKAN_18040.
- Ectoine + H2O <-> (2S)-2-acetamido-4-aminobutanoate in the cytosol. R09800 (EC 3.5.4.44), encoded by msm:MSMEG_2494 or hco:LOKO_00473.
- Aminoacetone + H2O + O2 -> NH3 + H2O2 + 2-Oxopropanal in the cytosol. Aminoacetone:Oxygen Oxidoreductase(Deaminating) (EC 1.4.3.21, 1.4.3.4), encoded by mkn:MKAN_03485 or mkn:MKAN_22055 or mche:BB28_01660.
- ATP + L-Homoserine -> ADP + H+ + O-Phospho-L-homoserine in the cytosol. ATP:L-homoserine O-phosphotransferase (EC 2.7.1.39), encoded by mkn:MKAN_06405.
- O-Phospho-L-homoserine + H2O -> Phosphate + L-Threonine in the cytosol. O-Phospho-L-homoserine phospho-lyase (adding water) (EC 4.2.3.1, 4.2.99.2), encoded by mkn:MKAN_06410 or mchi:AN480_12870.
- L-Threonine -> 2-Oxobutyrate + NH3 in the cytosol. L-serine dehydratase (EC 4.3.1.19), encoded by mkn:MKAN_27720 or mkn:MKAN_03675.
- Creatine + H2O -> Urea + Sarcosine in the cytosol. Creatine amidinohydrolase (EC 3.5.3.3), encoded by mmed:Mame_02389 or koe:A225_0582 or yan:AYJ57_07135 or djj:COP05_06865.
- NAD + L-Homoserine <-> NADH + H+ + L-Aspartate4-semialdehyde in the cytosol. Homoserine Dehydrogenase (EC 1.1.1.3), encoded by mkn:MKAN_06415.
- 4-Phospho-L-aspartate + NADPH + H+ <-> L-Aspartate4-semialdehyde + NADP + Phosphate in the cytosol. Aspartate-Semialdehyde Dehydrogenase (EC 1.2.1.11), encoded by kci:CKCE_0405 or mkn:MKAN_13365.
- NADP + L-Homoserine <-> NADPH + H+ + L-Aspartate4-semialdehyde in the cytosol. Homoserine Dehydrogenase (EC 1.1.1.3), encoded by mkn:MKAN_06415.
- O2 + 2-Oxoglutarate + Ectoine -> 5-Hydroxyectoine + CO2 + Succinate in the cytosol. rxn07840 (EC 1.14.11.-, 1.14.11.55), encoded by pzu:PHZ_c1338.
- ATP + L-Aspartate <-> ADP + 4-Phospho-L-aspartate in the cytosol. Aspartate Kinase (EC 2.7.2.4), encoded by mkn:MKAN_13370.